A KEGG organism pathway
Organism: Maribacter hydrothermalis (Prokaryotes > Bacteria > Bacteroidota > Maribacter)
Derived from the reference map by orthology, which does not show that the pathway is active here.

[Reaction sequence 1]
1. beta-D-Glucose 6-phosphate => D-Glucono-1,5-lactone 6-phosphate. beta-D-Glucose 6-phosphate + NADP+ <=> D-Glucono-1,5-lactone 6-phosphate + NADPH + H+ (R02736, EC 1.1.1.363, 1.1.1.49). Catalysed by glucose-6-phosphate 1-dehydrogenase: BTR34_00345. Alternatively: beta-D-Glucose 6-phosphate + NAD+ <=> D-Glucono-1,5-lactone 6-phosphate + NADH + H+ (R10907, EC 1.1.1.363). Catalysed by glucose-6-phosphate 1-dehydrogenase: BTR34_00345.
2. D-Glucono-1,5-lactone 6-phosphate => 6-Phospho-D-gluconate. D-Glucono-1,5-lactone 6-phosphate + H2O <=> 6-Phospho-D-gluconate (R02035, EC 3.1.1.31). Catalysed by 6-phosphogluconolactonase: BTR34_00340; 6-phosphogluconolactonase: BTR34_07295.
3. 6-Phospho-D-gluconate => D-Ribulose 5-phosphate. 6-Phospho-D-gluconate + NADP+ <=> D-Ribulose 5-phosphate + CO2 + NADPH + H+ (R01528, EC 1.1.1.44). Catalysed by 6-phosphogluconate dehydrogenase: BTR34_00350. Alternatively: 6-Phospho-D-gluconate + NAD+ <=> D-Ribulose 5-phosphate + CO2 + NADH + H+ (R10221, EC 1.1.1.343). Catalysed by 6-phosphogluconate dehydrogenase: BTR34_00350.
4. D-Ribulose 5-phosphate <=> D-Xylulose 5-phosphate (R01529, EC 5.1.3.1). Catalysed by ribulose-phosphate 3-epimerase: BTR34_04020.
5. From the product of step 3: D-Ribulose 5-phosphate <=> D-Ribose 5-phosphate. D-Ribose 5-phosphate <=> D-Ribulose 5-phosphate (R01056, EC 5.3.1.6). Catalysed by ribose 5-phosphate isomerase A: BTR34_01220; ribose 5-phosphate isomerase B: BTR34_08245.
6. D-Ribose 5-phosphate + D-Xylulose 5-phosphate <=> Sedoheptulose 7-phosphate + D-Glyceraldehyde 3-phosphate. Sedoheptulose 7-phosphate + D-Glyceraldehyde 3-phosphate <=> D-Ribose 5-phosphate + D-Xylulose 5-phosphate (R01641, EC 2.2.1.1). Catalysed by transketolase: BTR34_01205.
7. Sedoheptulose 7-phosphate + D-Glyceraldehyde 3-phosphate <=> D-Erythrose 4-phosphate + D-Fructose 6-phosphate (R08575, EC 2.2.1.2). Catalysed by transaldolase: BTR34_01200.
8. D-Erythrose 4-phosphate + D-Xylulose 5-phosphate <=> D-Fructose 6-phosphate + D-Glyceraldehyde 3-phosphate. D-Fructose 6-phosphate + D-Glyceraldehyde 3-phosphate <=> D-Erythrose 4-phosphate + D-Xylulose 5-phosphate (R01067, EC 2.2.1.1). Catalysed by transketolase: BTR34_01205.
9. D-Fructose 6-phosphate <=> alpha-D-Glucose 6-phosphate. alpha-D-Glucose 6-phosphate <=> D-Fructose 6-phosphate (R13199, EC 5.3.1.9). Catalysed by glucose-6-phosphate isomerase: BTR34_07160.
10. alpha-D-Glucose 6-phosphate <=> beta-D-Glucose 6-phosphate (R02739, EC 5.3.1.9). Catalysed by glucose-6-phosphate isomerase: BTR34_07160.

[Reaction sequence 2 (genes listed for only part of it)]
1. D-Ribulose 5-phosphate + Formaldehyde <=> D-arabino-Hex-3-ulose 6-phosphate. Reaction R05338. No gene is listed for this step.
2. D-arabino-Hex-3-ulose 6-phosphate <=> D-Fructose 6-phosphate. Reaction R05339. No gene is listed for this step.
3. D-Fructose 6-phosphate => D-Fructose 1,6-bisphosphate. ATP + D-Fructose 6-phosphate <=> ADP + D-Fructose 1,6-bisphosphate (R00756, EC 2.7.1.11). Catalysed by 6-phosphofructokinase 1: BTR34_14670; ATP-dependent phosphofructokinase / diphosphate-dependent phosphofructokinase: BTR34_05445.
4. D-Fructose 1,6-bisphosphate <=> D-Glyceraldehyde 3-phosphate. D-Fructose 1,6-bisphosphate <=> Glycerone phosphate + D-Glyceraldehyde 3-phosphate (R01068, EC 4.1.2.13). Catalysed by fructose-bisphosphate aldolase, class II: BTR34_03970.

[Further reactions]
- 2-Dehydro-3-deoxy-6-phospho-D-gluconate <=> D-Glyceraldehyde 3-phosphate + Pyruvate (R05605, EC 4.1.2.14). Catalysed by 2-dehydro-3-deoxyphosphogluconate aldolase / (4S)-4-hydroxy-2-oxoglutarate aldolase: BTR34_05450.
- D-Ribose 5-phosphate <=> 5-Phospho-alpha-D-ribose 1-diphosphate. ATP + D-Ribose 5-phosphate <=> AMP + 5-Phospho-alpha-D-ribose 1-diphosphate (R01049, EC 2.7.6.1). Catalysed by ribose-phosphate pyrophosphokinase: BTR34_10220.
- 2-Dehydro-3-deoxy-D-gluconate => 2-Dehydro-3-deoxy-6-phospho-D-gluconate. ATP + 2-Dehydro-3-deoxy-D-gluconate <=> ADP + 2-Dehydro-3-deoxy-6-phospho-D-gluconate (R01541, EC 2.7.1.45). Catalysed by 2-dehydro-3-deoxygluconokinase: BTR34_05440, BTR34_18090.
- D-Glyceraldehyde 3-phosphate => 3-Phospho-D-glycerate. D-Glyceraldehyde 3-phosphate + NADP+ + H2O <=> 3-Phospho-D-glycerate + NADPH + H+ (R01058, EC 1.2.1.9). Catalysed by glyceraldehyde-3-phosphate dehydrogenase (NADP+): BTR34_15735.
- D-Fructose 6-phosphate <=> D-Fructose 1,6-bisphosphate. Diphosphate + D-Fructose 6-phosphate <=> Orthophosphate + D-Fructose 1,6-bisphosphate (R00764, EC 2.7.1.90). Catalysed by ATP-dependent phosphofructokinase / diphosphate-dependent phosphofructokinase: BTR34_05445.
- D-Fructose 1,6-bisphosphate => D-Fructose 6-phosphate. D-Fructose 1,6-bisphosphate + H2O <=> D-Fructose 6-phosphate + Orthophosphate (R00762, EC 3.1.3.11). Catalysed by fructose-1,6-bisphosphatase I: BTR34_10095.
- alpha-D-Glucose 6-phosphate <=> beta-D-Fructose 6-phosphate (R02740, EC 5.3.1.9). Catalysed by glucose-6-phosphate isomerase: BTR34_07160.
- D-Gluconic acid => 6-Phospho-D-gluconate. ATP + D-Gluconic acid <=> ADP + 6-Phospho-D-gluconate (R01737, EC 2.7.1.12). Catalysed by gluconokinase: BTR34_18310.
- D-Glucono-1,5-lactone => D-Gluconic acid. D-Glucono-1,5-lactone + H2O <=> D-Gluconic acid (R01519, EC 3.1.1.17). Catalysed by gluconolactonase: BTR34_13510.
- alpha-D-Ribose 1-phosphate <=> D-Ribose 5-phosphate (R01057, EC 5.4.2.2). Catalysed by phosphoglucomutase: BTR34_00435.
- beta-D-Glucose <=> D-Glucono-1,5-lactone. beta-D-Glucose + NAD+ <=> D-Glucono-1,5-lactone + NADH + H+ (R01520, EC 1.1.1.47). Catalysed by glucose 1-dehydrogenase: BTR34_12760.
- beta-D-Glucose <=> D-Glucono-1,5-lactone. beta-D-Glucose + NADP+ <=> D-Glucono-1,5-lactone + NADPH + H+ (R01521, EC 1.1.1.47). Catalysed by glucose 1-dehydrogenase: BTR34_12760.
- D-Glucose => D-Glucono-1,5-lactone. D-Glucose + Ubiquinone <=> D-Glucono-1,5-lactone + Ubiquinol (R06620, EC 1.1.5.2). Catalysed by quinoprotein glucose dehydrogenase: BTR34_08215, BTR34_02915.

This pathway is Pentose phosphate pathway - Maribacter hydrothermalis.
KEGG pathway mart00030
Class: Metabolism > Carbohydrate metabolism

[Modules complete in this genome]
- Pentose phosphate pathway (Pentose phosphate cycle) (M00004)
- PRPP biosynthesis, ribose-5P => PRPP (M00005)
- Pentose phosphate pathway, oxidative phase, glucose-6P => ribulose-5P (M00006)
- Pentose phosphate pathway, non-oxidative phase, fructose-6P => ribose-5P (M00007)
